A KEGG organism pathway
Organism: Vulpes lagopus (Arctic fox) (Eukaryotes > Animals > Mammals > Carnivora)
The steps and any description are KEGG's general ones. This genome's genes are matched to them by orthology.

## Interactions and regulation (reference wiring, genes placed by orthology)
  beta-D-Fructose 2,6-bisphosphate activates PFKL/PFKM/PFKP.
  beta-D-Fructose 2,6-bisphosphate inhibits FBP1/FBP2.
  HNF4A induces expression of G6PC3/G6PC1/G6PC2 and PCK1/PCK2.
  LEP activates LEPR.
  MAP3K7 activates PRKAA1 group (PRKAA1, PRKAA2, PRKAB1, PRKAB2, PRKAG1, PRKAG3, PRKAG2) by phosphorylation.
  PRKAA1 group inhibits ELAVL1.
  PRKAA1 group activates PFKFB1 group (PFKFB1, PFKFB2, PFKFB3, PFKFB4), EEF2K, PPARGC1A, MLYCD and the complex of TSC1 + TSC2 by phosphorylation.
  PRKAA1 group inhibits CRTC2, GYS2/GYS1, LIPE, HMGCR, ACACB, ACACA, MTOR/RPTOR/AKT1S1, TBC1D1 and CFTR by phosphorylation.
  PRKAA1 group indirectly activates CD36.
  PRKAA1 group indirectly inhibits SREBF1.
  CRTC2 induces expression of PCK1/PCK2 and PPARGC1A.
  EEF2K inhibits EEF2/121478836 [EEF2].
  ELAVL1 activates CCND1 and CCNA2/CCNA1.
  PPARGC1A changes state to PPARGC1A.
  PPARGC1A induces expression of SLC2A4.
  TBC1D1 inhibits RAB2A group (RAB2A, RAB8A, RAB10, RAB11B, RAB14).
  RAB2A group activates SLC2A4.
  SREBF1 induces expression of FASN, ACACA and SCD/SCD5.
  The complex of TSC1 + TSC2 inhibits RHEB.
  RHEB activates MTOR/RPTOR/AKT1S1.
  MTOR/RPTOR/AKT1S1 activates RPS6KB2/RPS6KB1 and PPARG.
  MTOR/RPTOR/AKT1S1 inhibits EIF4EBP1 and ULK1.
  CREB1 group (CREB1, CREB3L4, CREB3L2, CREB3, CREB3L3, CREB3L1, CREB5) binds CRTC2.
  ADIPOQ activates ADIPOR2/ADIPOR1.
  ADIPOR2/ADIPOR1 indirectly activates Calcium cation.
  Calcium cation activates CAMKK2.
  CAMKK2 activates PRKAA1 group by phosphorylation.
  ADRA1A indirectly activates PRKAA1 group.
  The complex of STRADA/STRADB + CAB39L/CAB39 + STK11 activates PRKAA1 group by phosphorylation.
  NAD+ activates SIRT1.
  FOXO1/FOXO3 changes state to FOXO1/FOXO3.
  CIDEA inhibits PRKAA1 group.
  Malonyl-CoA inhibits CPT1A/CPT1B/CPT1C.
  IGF1 activates IGF1R.
  IGF1R activates IRS1/IRS2/IRS4.
  IRS1/IRS2/IRS4 activates PIK3CA group (PIK3CA, PIK3CB, PIK3CD, PIK3R2, PIK3R1, 121481416 [PIK3R1_2_3]).
  PIK3CA group activates Phosphatidylinositol-3,4,5-trisphosphate.
  Phosphatidylinositol-3,4,5-trisphosphate activates PDPK1.
  PDPK1 activates AKT2 group (AKT2, AKT3, AKT1, 121482375 [AKT]) by phosphorylation.
  AKT2 group inhibits the complex of TSC1 + TSC2.
  INS activates INSR.
  INSR activates IRS1/IRS2/IRS4.

## Genes
  HMGCR (121489192): 3-hydroxy-3-methylglutaryl-Coenzyme A reductase isoform X1 [K00021; EC 1.1.1.34]
  SCD (121485547): stearoyl-CoA desaturase [K00507; EC 1.14.19.1]
  SCD5 (121493918): stearoyl-CoA desaturase 5 [K00507; EC 1.14.19.1]
  FASN (121472961): fatty acid synthase [K00665; EC 2.3.1.85]
  GYS2 (121480162): glycogen [starch] synthase, liver isoform X1 [K00693; EC 2.4.1.11]
  GYS1 (121484228): glycogen [starch] synthase, muscle [K00693; EC 2.4.1.11]
  PFKL (121479487): ATP-dependent 6-phosphofructokinase, liver type [K00850; EC 2.7.1.11]
  PFKM (121479661): ATP-dependent 6-phosphofructokinase, muscle type [K00850; EC 2.7.1.11]
  PFKP (121497619): ATP-dependent 6-phosphofructokinase, platelet type [K00850; EC 2.7.1.11]
  PIK3CA (121477352): phosphatidylinositol 4,5-bisphosphate 3-kinase catalytic subunit alpha isoform [K00922; EC 2.7.1.153]
  PIK3CB (121478805): phosphatidylinositol 4,5-bisphosphate 3-kinase catalytic subunit beta isoform [K00922; EC 2.7.1.153]
  PIK3CD (121499678): phosphatidylinositol 4,5-bisphosphate 3-kinase catalytic subunit delta isoform isoform X1 [K00922; EC 2.7.1.153]
  G6PC3 (121472640): glucose-6-phosphatase 3 [K01084; EC 3.1.3.9]
  G6PC1 (121473770): glucose-6-phosphatase catalytic subunit 1 [K01084; EC 3.1.3.9]
  G6PC2 (121501492): glucose-6-phosphatase 2 [K01084; EC 3.1.3.9]
  PFKFB3 (121496694): 6-phosphofructo-2-kinase/fructose-2, 6-bisphosphatase 3 isoform X1 [K01103; EC 2.7.1.105, 3.1.3.46]
  MLYCD (121500139): malonyl-CoA decarboxylase, mitochondrial [K01578; EC 4.1.1.9]
  PCK1 (121478309): phosphoenolpyruvate carboxykinase, cytosolic [GTP] [K01596; EC 4.1.1.32]
  PCK2 (121493122): phosphoenolpyruvate carboxykinase [GTP], mitochondrial [K01596; EC 4.1.1.32]
  ACACB (121475814): acetyl-CoA carboxylase 2 isoform X1 [K01946; EC 6.4.1.2, 6.3.4.14, 2.1.3.15]
  121481416: phosphoinositide-3-kinase regulatory subunit alpha/beta/delta [K02649]
  PIK3R2 (121494738): phosphatidylinositol 3-kinase regulatory subunit beta [K02649]
  PIK3R1 (121496480): phosphatidylinositol 3-kinase regulatory subunit alpha isoform X1 [K02649]
  121478836: elongation factor 2 [K03234]
  EEF2 (121495436): elongation factor 2 [K03234]
  PPP2R1A (121484445): serine/threonine-protein phosphatase 2A 65 kDa regulatory subunit A alpha isoform isoform X1 [K03456]
  PPP2R1B (121499587): serine/threonine-protein phosphatase 2A 65 kDa regulatory subunit A beta isoform isoform X1 [K03456]
  FBP1 (121484494): fructose-1,6-bisphosphatase 1 isoform X1 [K03841; EC 3.1.3.11]
  FBP2 (121484789): fructose-1,6-bisphosphatase isozyme 2 isoform X1 [K03841; EC 3.1.3.11]
  ADRA1A (121498085): adrenergic receptor alpha-1A [K04135]
  PPP2R2D (121484411): serine/threonine-protein phosphatase 2A 55 kDa regulatory subunit B delta isoform isoform X1 [K04354]
  PPP2R2C (121490126): protein phosphatase 2, regulatory subunit B, gamma isoform X1 [K04354]
  PPP2R2A (121496949): serine/threonine-protein phosphatase 2A 55 kDa regulatory subunit B alpha isoform isoform X1 [K04354]
  PPP2R2B (121497471): serine/threonine-protein phosphatase 2A 55 kDa regulatory subunit B beta isoform isoform X1 [K04354]
  PPP2CB (121489947): serine/threonine-protein phosphatase 2A catalytic subunit beta isoform [K04382; EC 3.1.3.16]
  PPP2CA (121495681): serine/threonine-protein phosphatase 2A catalytic subunit alpha isoform [K04382; EC 3.1.3.16]
  MAP3K7 (121496257): mitogen-activated protein kinase kinase kinase 7 isoform X1 [K04427; EC 2.7.11.25]
  AKT2 (121482033): RAC-beta serine/threonine-protein kinase [K04456; EC 2.7.11.1]
  121482375: LOW QUALITY PROTEIN: RAC-gamma serine/threonine-protein kinase-like [K04456; EC 2.7.11.1]
  AKT3 (121488903): RAC-gamma serine/threonine-protein kinase isoform X1 [K04456; EC 2.7.11.1]
  AKT1 (121493415): RAC-alpha serine/threonine-protein kinase [K04456; EC 2.7.11.1]
  CCND1 (121501724): G1/S-specific cyclin-D1 [K04503]
  INS (121471415): insulin [K04526]
  INSR (121494318): insulin receptor isoform X1 [K04527; EC 2.7.10.1]
  RPS6KB2 (121471453): ribosomal protein S6 kinase beta-2 isoform X1 [K04688; EC 2.7.11.1]
  RPS6KB1 (121472885): ribosomal protein S6 kinase beta-1 isoform X1 [K04688; EC 2.7.11.1]
  CFTR (121475063): cystic fibrosis transmembrane conductance regulator [K05031; EC 5.6.1.6]
  LEPR (121499642): leptin receptor isoform X1 [K05062]
  IGF1R (121490029): insulin-like growth factor 1 receptor isoform X1 [K05087; EC 2.7.10.1]
  LEP (121474854): leptin [K05424]
  IGF1 (121481162): insulin-like growth factor I isoform X1 [K05459]
  CREB1 (121480493): cyclic AMP-responsive element-binding protein 1 isoform X1 [K05870]
  CD36 (121472089): platelet glycoprotein 4 [K06259]
  PDPK1 (121488142): 3-phosphoinositide-dependent protein kinase 1 isoform X1 [K06276; EC 2.7.11.1]
  CCNA2 (121493363): cyclin-A2 [K06627]
  CCNA1 (121496639): cyclin-A1 isoform X1 [K06627]
  IRS2 (121476873): insulin receptor substrate 2 isoform X1 [K07187]
  LIPE (121484344): hormone-sensitive lipase isoform X1 [K07188; EC 3.1.1.79]
  SLC2A4 (121500373): solute carrier family 2, facilitated glucose transporter member 4 [K07191]
  SREBF1 (121499758): sterol regulatory element-binding protein 1 isoform X1 [K07197]
  PRKAA1 (121486591): 5'-AMP-activated protein kinase catalytic subunit alpha-1 isoform X1 [K07198; EC 2.7.11.31]
  PRKAA2 (121499646): 5'-AMP-activated protein kinase catalytic subunit alpha-2 isoform X1 [K07198; EC 2.7.11.31]
  PRKAB1 (121475788): 5'-AMP-activated protein kinase subunit beta-1 [K07199]
  PRKAB2 (121491188): 5'-AMP-activated protein kinase subunit beta-2 isoform X1 [K07199]
  PRKAG1 (121480059): 5'-AMP-activated protein kinase subunit gamma-1 isoform X1 [K07200]
  PRKAG3 (121480576): 5'-AMP-activated protein kinase subunit gamma-3 isoform X1 [K07200]
  PRKAG2 (121490132): 5'-AMP-activated protein kinase subunit gamma-2 isoform X1 [K07200]
  FOXO1 (121496787): forkhead box protein O1 [K07201]
  PPARGC1A (121490101): peroxisome proliferator-activated receptor gamma coactivator 1-alpha isoform X1 [K07202]
  MTOR (121496713): serine/threonine-protein kinase mTOR [K07203; EC 2.7.11.1]
  RPTOR (121472564): regulatory-associated protein of mTOR isoform X1 [K07204]
  EIF4EBP1 (121489233): eukaryotic translation initiation factor 4E-binding protein 1 [K07205]
  TSC1 (121473130): hamartin [K07206]
  TSC2 (121487228): tuberin isoform X1 [K07207]
  RHEB (121489596): GTP-binding protein Rheb isoform X1 [K07208]
  HNF4A (121478178): hepatocyte nuclear factor 4-alpha [K07292]
  ADIPOQ (121477449): adiponectin isoform X1 [K07296]
  ADIPOR2 (121480241): adiponectin receptor protein 2 isoform X1 [K07297]
  ADIPOR1 (121499986): adiponectin receptor protein 1 [K07297]
  STK11 (121494342): serine/threonine-protein kinase STK11 isoform X1 [K07298; EC 2.7.11.1]
  CAMKK2 (121475308): calcium/calmodulin-dependent protein kinase kinase 2 isoform X1 [K07359; EC 2.7.11.17]
  RAB2A (121498819): Ras-related protein Rab-2A [K07877]
  RAB14 (121494676): Ras-related protein Rab-14 [K07881]
  RAB8A (121495907): ras-related protein Rab-8A [K07901]
  RAB10 (121491123): Ras-related protein Rab-10 [K07903]
  RAB11B (121495526): Ras-related protein Rab-11B [K07905]
  STRADA (121473455): STE20-related kinase adapter protein alpha [K08271]
  CAB39L (121477076): calcium binding protein 39 [K08272]
  CAB39 (121496755): calcium binding protein 39 [K08272]
  EEF2K (121487392): eukaryotic elongation factor 2 kinase isoform X1 [K08292; EC 2.7.11.20]
  PPARG (121494412): peroxisome proliferator-activated receptor gamma isoform X1 [K08530]
  CPT1A (121472300): carnitine O-palmitoyltransferase 1, liver isoform [K08765; EC 2.3.1.21]
  CREB5 (121474745): cyclic AMP-responsive element-binding protein 5 isoform X1 [K09047]
  CREB3L4 (121484743): cyclic AMP-responsive element-binding protein 3-like protein 4 isoform X1 [K09048]
  CREB3L2 (121489094): cyclic AMP-responsive element-binding protein 3-like protein 2 [K09048]
  CREB3 (121494424): cyclic AMP-responsive element-binding protein 3 isoform X1 [K09048]
  CREB3L3 (121494648): cyclic AMP-responsive element-binding protein 3-like protein 3 [K09048]
  CREB3L1 (121501517): cyclic AMP-responsive element-binding protein 3-like protein 1 [K09048]
  FOXO3 (121497962): forkhead box protein O3 [K09408]
  ACACA (121472547): acetyl-CoA carboxylase 1 isoform X1 [K11262; EC 6.4.1.2, 6.3.4.14, 2.1.3.15]
  SIRT1 (121487787): NAD-dependent protein deacetylase sirtuin-1 isoform X1 [K11411; EC 2.3.1.286]
  PPP2R3A (121478731): serine/threonine-protein phosphatase 2A regulatory subunit B'' subunit alpha isoform X1 [K11583]
  PPP2R3B (121482889): serine/threonine-protein phosphatase 2A regulatory subunit B'' subunit beta isoform X1 [K11583]
  PPP2R3C (121493493): serine/threonine-protein phosphatase 2A regulatory subunit B'' subunit gamma isoform X1 [K11583]
  PPP2R5B (121471446): serine/threonine-protein phosphatase 2A 56 kDa regulatory subunit beta isoform isoform X1 [K11584]
  PPP2R5A (121492115): serine/threonine-protein phosphatase 2A 56 kDa regulatory subunit alpha isoform isoform X1 [K11584]
  PPP2R5E (121493034): serine/threonine-protein phosphatase 2A 56 kDa regulatory subunit epsilon isoform isoform X1 [K11584]
  PPP2R5D (121493057): serine/threonine-protein phosphatase 2A 56 kDa regulatory subunit delta isoform [K11584]
  PPP2R5C (121493453): serine/threonine-protein phosphatase 2A 56 kDa regulatory subunit gamma isoform isoform X1 [K11584]
  ELAVL1 (121494610): ELAV-like protein 1 [K13088]
  IRS1 (121496830): insulin receptor substrate 1 [K16172]
  AKT1S1 (121484108): proline-rich AKT1 substrate 1 isoform X1 [K16184]
  CRTC2 (121471329): CREB-regulated transcription coactivator 2 [K16333]
  IRS4 (121483169): insulin receptor substrate 4 [K17446]
  STRADB (121480535): STE20-related kinase adapter protein beta [K17532]
  TBC1D1 (121490015): TBC1 domain family member 1 [K18341]
  PFKFB1 (121482824): 6-phosphofructo-2-kinase/fructose-2, 6-bisphosphatase 1 isoform X1 [K19028; EC 2.7.1.105, 3.1.3.46]
  PFKFB2 (121492900): 6-phosphofructo-2-kinase/fructose-2, 6-bisphosphatase 2 isoform X1 [K19029; EC 2.7.1.105, 3.1.3.46]
  PFKFB4 (121495644): 6-phosphofructo-2-kinase/fructose-2, 6-bisphosphatase 4 isoform X1 [K19030; EC 2.7.1.105, 3.1.3.46]
  CPT1B (121490854): carnitine O-palmitoyltransferase 1, muscle isoform [K19523; EC 2.3.1.21]
  CPT1C (121485333): carnitine O-palmitoyltransferase 1, brain isoform [K19524; EC 2.3.1.21]
  ULK1 (121475361): LOW QUALITY PROTEIN: serine/threonine-protein kinase ULK1 [K21357; EC 2.7.11.1]
  CIDEA (121490210): cell death activator CIDE-A [K25893]

The pathway described above: AMPK signaling pathway - Vulpes lagopus (Arctic fox)
KEGG pathway vlg04152
Class: Environmental Information Processing > Signal transduction

AMP-activated protein kinase (AMPK) is a serine threonine kinase that is highly conserved through evolution. AMPK system acts as a sensor of cellular energy status. It is activated by increases in the cellular AMP:ATP ratio caused by metabolic stresses that either interfere with ATP production (eg, deprivation for glucose or oxygen) or that accelerate ATP consumption (eg, muscle contraction). Several upstream kinases, including liver kinase B1 (LKB1), calcium/calmodulin kinase kinase-beta (CaMKK beta), and TGF-beta-activated kinase-1 (TAK-1), can activate AMPK by phosphorylating a threonine residue on its catalytic alpha-subunit. Once activated, AMPK leads to a concomitant inhibition of energy-consuming biosynthetic pathways, such as protein, fatty acid and glycogen synthesis, and activation of ATP-producing catabolic pathways, such as fatty acid oxidation and glycolysis.
